L-alanine degradation via dehydrogenase pathway in Cellulomonas carbonis T26

Class: Amino-acid degradation. Proteins placed by automatic annotation (unreviewed entries).

Sub-pathway: NH(3) and pyruvate from L-alanine
Step 1 of 1: alanine dehydrogenase (EC 1.4.1.1). Genes: N868_12535 (A0A0A0BTG2)
  L-alanine + NAD(+) + H2O = pyruvate + NH4(+) + NADH + H(+) [RHEA:18405]
